Coenzyme metabolism > NAD/NADP biosynthesis > Preiss-Handler salvage pathway
Zoysia japonica ssp. nagirizaki, MapMan bin assignment (PLAZA 5.0)

Identifier: 7.9.2
Parent bin: Coenzyme metabolism > NAD/NADP biosynthesis
Child terms with annotated genes: Coenzyme metabolism > NAD/NADP biosynthesis > Preiss-Handler salvage pathway > nicotinamidase (NIC) (3); Coenzyme metabolism > NAD/NADP biosynthesis > Preiss-Handler salvage pathway > nicotinate phosphoribosyltransferase (NAPRT) (1)

Coenzyme metabolism > NAD/NADP biosynthesis > Preiss-Handler salvage pathway > nicotinamidase (NIC) (3):
- Zjn_sc00037.1.g02160.1.sm.mkhc
- Zjn_sc00017.1.g01410.1.sm.mkhc
- Zjn_sc00004.1.g04930.1.am.mk

Coenzyme metabolism > NAD/NADP biosynthesis > Preiss-Handler salvage pathway > nicotinate phosphoribosyltransferase (NAPRT) (1):
- Zjn_sc00006.1.g03270.1.sm.mkhc
